Cyclic 2,3-diphosphoglycerate biosynthesis in Thermococcus profundus

Class: Thermoadapter biosynthesis. Proteins placed by automatic annotation (unreviewed entries).

Sub-pathway: cyclic 2,3-diphosphoglycerate from 2-phospho-D-glycerate
Step 1 of 2: 2-phosphoglycerate kinase (EC 2.7.2.16). Genes: pgk2 (A3L09_05020, A0A2Z2MFI4)
  (2R)-2-phosphoglycerate + ATP = (2R)-2,3-bisphosphoglycerate + ADP + H(+) [RHEA:42408]
